Lysine metabolism in Chondromyces apiculatus DSM 436
Subsystem of EMBL GEMs Chondromyces apiculatus DSM 436, a genome-scale metabolic model of Chondromyces apiculatus DSM 436. It holds 16 reactions and 9 genes.
The model file names no subsystems; reactions are grouped by the subsystem or pathway that their identifiers have in BiGG, VMH, KEGG or MetaCyc, so a group may be only a fragment of its pathway.

- L-Lysine + O2 -> CO2 + H+ + H2O + 5-Aminopentanamide in the cytosol. Lysine oxygenase (EC 1.13.12.2), no gene assigned.
- H2O + 5-Aminopentanamide -> 5-Aminopentanoate + Ammonia in the cytosol. APENTAMAH (EC 3.5.1.30), encoded by WP_044247051.1.
- 2-Oxoglutarate + 5-Aminopentanoate <-> L-Glutamate + 5-Oxopentanoate in the cytosol. 5-aminopentanoate:2-oxoglutarate aminotransferase (EC 2.6.1.48), encoded by WP_044247795.1 or WP_081865354.1.
- L-Glutamate + 2 Oxoadipate <-> 2-Oxoglutarate + L 2 Aminoadipate in the cytosol. 2 aminoadipate transaminase (EC 2.6.1.39), no gene assigned.
- H2O + NAD+ + 5-Oxopentanoate -> 2 H+ + NADH + Glutarate in the cytosol. Glutarate-semialdehyde:NAD+ oxidoreductase (EC 1.2.1.20), encoded by WP_044237586.1 or WP_044242791.1 or WP_044250187.1.
- ATP + CoA + Glutarate -> ADP + Phosphate + Glutaryl-CoA in the cytosol. Glutaryl-CoA synthetase (EC 6.2.1.6), no gene assigned.
- FAD + H+ + Glutaryl-CoA -> Crotonoyl-CoA + CO2 + FADH2 in the cytosol. Glutaryl-CoA dehydrogenase (citosol) (EC 1.3.99.7), encoded by WP_044251486.1.
- L-Lysine <-> D-Lysine in the cytosol. Lysine racemase (EC 5.1.1.9), no gene assigned.
- Pyruvate + D-Lysine <-> D-Alanine + 6-Amino-2-oxohexanoate in the cytosol. D Lysinepyruvate aminotransferase, no gene assigned.
- 6-Amino-2-oxohexanoate <-> H2O + Delta1-Piperideine-2-carboxylate in the cytosol. PPD2CSPp spontaneous cyclization reaction, no gene assigned.
- H+ + NADPH + Delta1-Piperideine-2-carboxylate -> NADP+ + L-Pipecolate in the cytosol. L PipecolateNADP 2 oxidoreductase (EC 1.5.1.21), no gene assigned.
- O2 + L-Pipecolate -> H+ + Hydrogen peroxide + 2,3,4,5-Tetrahydropyridine-2-carboxylate in the cytosol. L Pipecolateoxygen 1 6 oxidoreductase (EC 1.5.3.7), no gene assigned.
- H+ + H2O + 2,3,4,5-Tetrahydropyridine-2-carboxylate <-> L 2 Aminoadipate 6 semialdehyde in the cytosol. AAPSAS (EC 1.2.1.31, 1.4.1.18), no gene assigned.
- H2O + NAD+ + L 2 Aminoadipate 6 semialdehyde -> 2 H+ + NADH + L 2 Aminoadipate in the cytosol. L-aminoadipate-semialdehyde dehydrogenase (NADH) (EC 1.2.1.31), encoded by WP_044235118.1.
- H+ + 2 Oxoadipate + Lipoamide -> CO2 + S-Glutaryldihydrolipoamide in the cytosol. 2 Oxoadipatelipoamde 2 oxidoreductase decarboxylating and acceptor succinylating (EC 1.2.4.2), no gene assigned.
- CoA + S-Glutaryldihydrolipoamide -> Dihydrolipoamide + Glutaryl-CoA in the cytosol. Glutaryl CoAdihydrolipoamide S succinyltransferase (EC 2.3.1.61), encoded by WP_081864487.1.